Organism: Zea mays
Source: MapMan bin assignment (PLAZA 5.0)

Genes assigned to this bin (1):
- LOC100383152 (Glycerol-3-phosphate dehydrogenase [NAD(+)] 2 chloroplastic)

MapMan bin: Lipid metabolism > glycerolipid biosynthesis > phosphatidate > plastidial phosphatidate biosynthesis > dihydroxyacetone phosphate reductase (SFD1)
Identifier: 5.2.1.1.1
Parent bin: Lipid metabolism > glycerolipid biosynthesis > phosphatidate > plastidial phosphatidate biosynthesis
